Organism: Mesorhizobium loti. Proteins placed by automatic annotation (unreviewed entries).

Sub-pathway: protein N(6)-(lipoyl)lysine from octanoyl-[acyl-carrier-protein]
Step 1 of 2: lipoyl(octanoyl) transferase (EC 2.3.1.181). Genes: lipB (AU467_13625, A0A101KVX0), lipB (C8D77_10676, A0A8E3B4B5)
  octanoyl-[ACP] + L-lysyl-[protein] = N(6)-octanoyl-L-lysyl-[protein] + holo-[ACP] + H(+) [RHEA:17665]
Step 2 of 2: lipoyl synthase (EC 2.8.1.8). Genes: lipA (C8D77_114155, A0A8E2W7E8)
  [[Fe-S] cluster scaffold protein carrying a second [4Fe-4S](2+) cluster] + N(6)-octanoyl-L-lysyl-[protein] + 2 oxidized [2Fe-2S]-[ferredoxin] + 2 S-adenosyl-L-methionine + 4 H(+) = [[Fe-S] cluster scaffold protein] + N(6)-[(R)-dihydrolipoyl]-L-lysyl-[protein] + 4 Fe(3+) + 2 hydrogen sulfide + 2 5'-deoxyadenosine + 2 L-methionine + 2 reduced [2Fe-2S]-[ferredoxin] [RHEA:16585]

Pathway: protein lipoylation via endogenous pathway (protein modification) in Mesorhizobium loti.
